Urate degradation in Podilymbus podiceps

Class: Purine metabolism. Proteins placed by automatic annotation (unreviewed entries).

Sub-pathway: (S)-allantoin from urate
Step 1 of 3: factor independent urate hydroxylase (EC 1.7.3.3). Genes: Uox (PODPOD_R09117, A0A7L0SWF7)
  urate + O2 + H2O = 5-hydroxyisourate + H2O2 [RHEA:21368]
